One subsystem of EMBL GEMs Vibrio aerogenes CECT 7868, a genome-scale metabolic model of Vibrio aerogenes CECT 7868: 3 reactions and 6 genes.
The model file names no subsystems; reactions are grouped by the subsystem or pathway that their identifiers have in BiGG, VMH, KEGG or MetaCyc, so a group may be only a fragment of its pathway.

- D-Glyceraldehyde + H+ + NADPH -> Glycerol + NADP+ in the cytosol. Alcohol dehydrogenase  glycerol  NADP (EC 1.1.1.72), encoded by WP_073602251.1 or WP_073603291.1.
- ATP + Dihydroxyacetone -> ADP + Dihydroxyacetone phosphate + H+ in the cytosol. Dihydroxyacetone kinase (EC 2.7.1.29), encoded by WP_073604568.1.
- D-Glyceraldehyde + H2O + NAD+ -> (R)-Glycerate + 2 H+ + NADH in the cytosol. D-Glyceraldehyde dehydrogenase (EC 1.2.1.3), encoded by WP_073603206.1 or WP_073604299.1 or WP_073605490.1.

Subsystem: Glycerolipid metabolism